Nucleotide metabolism

Organism: Zea mays
Source: Plant Reactome R-ZMA-5655149; GO: nucleotide metabolic process (GO:0009117)

Inferred computationally, by protein orthology, from the curated rice pathway; names of forms and residue numbers follow that pathway's proteins.

Part of: Metabolism and regulation
Contains the pathways:
- PRPP biosynthesis I
- Ureide biosynthesis

Participating genes (sub-pathways included) (14): LOC100216607, LOC100272744, LOC100273769, LOC100274529, LOC100277120, LOC100279628, LOC100280644, LOC100281677, LOC100384368, LOC100501392, LOC103644011, LOC103647023, Zm00001d013140, Zm00001d051634